# Arginine and proline metabolism - Microbacterium azadirachtae
KEGG pathway maza00330
Organism: Microbacterium azadirachtae (Prokaryotes > Bacteria > Actinomycetota > Microbacterium)
Projected from a reference pathway through KEGG orthologs, so not all of it need apply to this organism.
Class: Metabolism > Amino acid metabolism

## Proline metabolism (module M00972, complete in this genome)
Step 1: L-Ornithine <=> L-Glutamate 5-semialdehyde. L-Ornithine + 2-Oxoglutarate <=> L-Glutamate 5-semialdehyde + L-Glutamate (R00667, EC 2.6.1.13). Catalysed by ornithine--oxo-acid transaminase: rocD (NFX31_14780).
Step 2: L-Glutamate 5-semialdehyde <=> (S)-1-Pyrroline-5-carboxylate. L-Glutamate 5-semialdehyde <=> (S)-1-Pyrroline-5-carboxylate + H2O (R03314). Non-enzymatic.
Step 3: (S)-1-Pyrroline-5-carboxylate <=> L-Proline. L-Proline + NAD+ <=> (S)-1-Pyrroline-5-carboxylate + NADH + H+ (R01248, EC 1.5.1.2). Catalysed by pyrroline-5-carboxylate reductase: proC (NFX31_03300). Alternatively: L-Proline + NADP+ <=> (S)-1-Pyrroline-5-carboxylate + NADPH + H+ (R01251, EC 1.5.1.2). Catalysed by pyrroline-5-carboxylate reductase: proC.
Step 4: L-Proline => (S)-1-Pyrroline-5-carboxylate. L-Proline + Quinone <=> (S)-1-Pyrroline-5-carboxylate + Hydroquinone (R01253, EC 1.5.5.2). Catalysed by proline dehydrogenase: NFX31_16950; RHH-type transcriptional regulator, proline utilization regulon repressor / proline dehydrogenase / delta 1-pyrroline-5-carboxylate dehydrogenase: NFX31_14710, NFX31_14790.

## Proline biosynthesis, glutamate => proline (module M00015, complete in this genome)
Step 1: L-Glutamate => L-Glutamyl 5-phosphate. ATP + L-Glutamate <=> ADP + L-Glutamyl 5-phosphate (R00239, EC 2.7.2.11). Catalysed by glutamate 5-kinase: proB (NFX31_07305).
Step 2: L-Glutamyl 5-phosphate => L-Glutamate 5-semialdehyde. L-Glutamate 5-semialdehyde + Orthophosphate + NADP+ <=> L-Glutamyl 5-phosphate + NADPH + H+ (R03313, EC 1.2.1.41). Catalysed by glutamate-5-semialdehyde dehydrogenase: NFX31_07310.
Step 3: L-Glutamate 5-semialdehyde <=> (S)-1-Pyrroline-5-carboxylate. L-Glutamate 5-semialdehyde <=> (S)-1-Pyrroline-5-carboxylate + H2O (R03314). Non-enzymatic.
Step 4: (S)-1-Pyrroline-5-carboxylate <=> L-Proline. Reaction R01251 (proC), as in step 3 of module M00972.

## Polyamine biosynthesis, arginine => ornithine => putrescine (module M00134, partly present)
Step 1: L-Arginine => L-Ornithine. L-Arginine + H2O <=> L-Ornithine + Urea (R00551, EC 3.5.3.1). Catalysed by arginase: NFX31_09205, NFX31_11070. Alternatively: L-Arginine + 2 H2O <=> L-Ornithine + CO2 + 2 Ammonia (R13308, EC 3.5.3.27). Catalysed by arginine dihydrolase: NFX31_14785.
Step 2: L-Ornithine => Putrescine. Reaction R00670. No gene is listed for this step.

## Further reactions
* L-Arginine => Agmatine. L-Arginine <=> Agmatine + CO2 (R00566, EC 4.1.1.19). Catalysed by arginine decarboxylase: NFX31_07370, NFX31_02995.
* N4-Acetylaminobutanal => 4-Acetamidobutanoate. N4-Acetylaminobutanal + NAD+ + H2O <=> 4-Acetamidobutanoate + NADH + H+ (R05050, EC 1.2.1.3). Catalysed by aldehyde dehydrogenase (NAD+): NFX31_07165.
* L-Glutamate 5-semialdehyde => L-Glutamate. L-Glutamate 5-semialdehyde + NADP+ + H2O <=> L-Glutamate + NADPH + H+ (R13148, EC 1.2.1.88). Catalysed by RHH-type transcriptional regulator, proline utilization regulon repressor / proline dehydrogenase / delta 1-pyrroline-5-carboxylate dehydrogenase: NFX31_14710, NFX31_14790.
* 4-Guanidinobutanamide => 4-Guanidinobutanoate. 4-Guanidinobutanamide + H2O <=> 4-Guanidinobutanoate + Ammonia (R03180, EC 3.5.1.4). Catalysed by amidase: NFX31_12715, NFX31_14105, NFX31_14350.
* Agmatine => N-Carbamoylputrescine. Agmatine + H2O <=> N-Carbamoylputrescine + Ammonia (R01416, EC 3.5.3.12). Catalysed by agmatine deiminase: NFX31_14100.
* Putrescine => 4-Aminobutyraldehyde. Putrescine + Oxygen + H2O <=> 4-Aminobutyraldehyde + Ammonia + Hydrogen peroxide (R01151, EC 1.4.3.10). Catalysed by putrescine oxidase: NFX31_04115.
* 4-Aminobutyraldehyde => 4-Aminobutanoate. 4-Aminobutyraldehyde + NADP+ + H2O <=> 4-Aminobutanoate + NADPH + H+ (R01986, EC 1.2.1.3). Catalysed by aldehyde dehydrogenase (NAD+): NFX31_07165.
* 4-Aminobutyraldehyde => 4-Aminobutanoate. 4-Aminobutyraldehyde + NAD+ + H2O <=> 4-Aminobutanoate + NADH + H+ (R02549, EC 1.2.1.3). Catalysed by aldehyde dehydrogenase (NAD+): NFX31_07165.
* Putrescine => N-Acetylputrescine. Acetyl-CoA + Putrescine <=> CoA + N-Acetylputrescine (R01154, EC 2.3.1.57). Catalysed by diamine N-acetyltransferase: NFX31_04330.
* L-Glutamate 5-semialdehyde => L-Glutamate. L-Glutamate 5-semialdehyde + NAD+ + H2O <=> L-Glutamate + NADH + H+ (R00245, EC 1.2.1.88). Catalysed by RHH-type transcriptional regulator, proline utilization regulon repressor / proline dehydrogenase / delta 1-pyrroline-5-carboxylate dehydrogenase: NFX31_14710, NFX31_14790.
* (S)-1-Pyrroline-5-carboxylate => L-Glutamate. (S)-1-Pyrroline-5-carboxylate + NAD+ + 2 H2O <=> L-Glutamate + NADH + H+ (R00707, EC 1.2.1.88). Catalysed by RHH-type transcriptional regulator, proline utilization regulon repressor / proline dehydrogenase / delta 1-pyrroline-5-carboxylate dehydrogenase: NFX31_14710, NFX31_14790.
* L-1-Pyrroline-3-hydroxy-5-carboxylate => Hydroxyproline. Hydroxyproline + NAD+ <=> L-1-Pyrroline-3-hydroxy-5-carboxylate + NADH + H+ (R03291, EC 1.5.1.2). Catalysed by pyrroline-5-carboxylate reductase: proC.
* L-1-Pyrroline-3-hydroxy-5-carboxylate => Hydroxyproline. Hydroxyproline + NADP+ <=> L-1-Pyrroline-3-hydroxy-5-carboxylate + NADPH + H+ (R03293, EC 1.5.1.2). Catalysed by pyrroline-5-carboxylate reductase: proC.
* L-4-Hydroxyglutamate semialdehyde => L-erythro-4-Hydroxyglutamate. L-erythro-4-Hydroxyglutamate + NADH + H+ <=> L-4-Hydroxyglutamate semialdehyde + NAD+ + H2O (R05051, EC 1.2.1.88). Catalysed by RHH-type transcriptional regulator, proline utilization regulon repressor / proline dehydrogenase / delta 1-pyrroline-5-carboxylate dehydrogenase: NFX31_14710, NFX31_14790.
* L-erythro-4-Hydroxyglutamate => (4R)-4-Hydroxy-2-oxoglutarate. L-erythro-4-Hydroxyglutamate + 2-Oxoglutarate <=> (4R)-4-Hydroxy-2-oxoglutarate + L-Glutamate (R05052, EC 2.6.1.1). Catalysed by aspartate aminotransferase: NFX31_04065.
* L-1-Pyrroline-3-hydroxy-5-carboxylate => L-erythro-4-Hydroxyglutamate. L-1-Pyrroline-3-hydroxy-5-carboxylate + NAD+ + 2 H2O <=> L-erythro-4-Hydroxyglutamate + NADH + H+ (R04444, EC 1.2.1.88). Catalysed by RHH-type transcriptional regulator, proline utilization regulon repressor / proline dehydrogenase / delta 1-pyrroline-5-carboxylate dehydrogenase: NFX31_14710, NFX31_14790.
* L-1-Pyrroline-3-hydroxy-5-carboxylate => L-erythro-4-Hydroxyglutamate. L-1-Pyrroline-3-hydroxy-5-carboxylate + NADP+ + 2 H2O <=> L-erythro-4-Hydroxyglutamate + NADPH + H+ (R04445, EC 1.2.1.88). Catalysed by RHH-type transcriptional regulator, proline utilization regulon repressor / proline dehydrogenase / delta 1-pyrroline-5-carboxylate dehydrogenase: NFX31_14710, NFX31_14790.

## Modules complete in this genome
* Proline biosynthesis, glutamate => proline (M00015)
* Proline degradation, proline => glutamate (M00970)
* Proline metabolism (M00972)
